Pathway: TGF-beta signaling pathway - Balaenoptera acutorostrata scammoni (minke whale)
KEGG pathway bacu04350
Organism: Balaenoptera acutorostrata scammoni (minke whale) (Eukaryotes > Animals > Mammals > Artiodactyla)
Projected from a reference pathway through KEGG orthologs, so not all of it need apply to this organism.
Class: Environmental Information Processing > Signal transduction

The transforming growth factor-beta (TGF-beta) family members, which include TGF-betas, activins and bone morphogenetic proteins (BMPs), are structurally related secreted cytokines found in species ranging from worms and insects to mammals. A wide spectrum of cellular functions such as proliferation, apoptosis, differentiation and migration are regulated by TGF-beta family members. TGF-beta family member binds to the Type II receptor and recruits Type I, whereby Type II receptor phosphorylates and activates Type I. The Type I receptor, in turn, phosphorylates receptor-activated Smads ( R-Smads: Smad1, Smad2, Smad3, Smad5, and Smad8). Once phosphorylated, R-Smads associate with the co-mediator Smad, Smad4, and the heteromeric complex then translocates into the nucleus. In the nucleus, Smad complexes activate specific genes through cooperative interactions with other DNA-binding and coactivator (or co-repressor) proteins.

## Interactions and regulation (reference wiring, genes placed by orthology)
- BMP2/BMP4/BMP6 activates BMPR1A/BMPR1B/ACVR1.
- BMPR1A/BMPR1B/ACVR1 activates SMAD1/SMAD5/SMAD9 by phosphorylation.
- BMPR1A/BMPR1B/ACVR1 binds BMPR2/ACVR2A and the complex of HJV + NEO1.
- 103006786 [INHBB] activates BMPR1A/BMPR1B/ACVR1.
- The complex of SMAD4 + SMAD1/SMAD5/SMAD9 induces expression of HAMP.
- The complex of Fe3+ + TF/103015028 [TF] activates TFRC.
- TFRC activates the complex of TFR2 + HFE.
- The complex of TFR2 + HFE binds HJV.
- Fe3+ binds TF/103015028 [TF].
- NEO1 binds HJV.
- RGMA/RGMB binds BMPR1A/BMPR1B/ACVR1.
- SMAD1/SMAD5/SMAD9 activates SMAD4.
- HFE binds TFR2.
- GREM1 inhibits BMP2 group (BMP2, BMP4, BMP5, BMP6, BMP7, BMP8B, GDF5, GDF6, AMH, 103000722 [BMP8], LOC103020685, 103014954 [BMP8], 103004708 [GDF7]).
- BMP2 group activates BMPR2/AMHR2.
- NBL1 inhibits BMP2 group.
- CHRD inhibits BMP2 group.
- BMP2/BMP4 activates BMPR1A/BMPR1B/ACVR1.
- NOG inhibits BMP2 group.
- BAMBI inhibits BMPR1A/BMPR1B/ACVR1.
- The complex of SMAD4 + SMAD1/SMAD5/SMAD9 induces expression of ID1/ID2/ID3.
- MAPK1/MAPK3 inhibits SMAD1/SMAD5/SMAD9 and SMAD2/SMAD3.
- SMAD2/SMAD3 activates SMAD4.
- THBS1 inhibits LTBP1.
- LTBP1 inhibits TGFB1/TGFB2/TGFB3.
- TGFB1/TGFB2/TGFB3 activates TGFBR2.
- TGFBR2 activates RHOA and PPP2R1B group (PPP2R1B, PPP2R1A, PPP2CA, PPP2CB, 103019215 [PPP2C]).
- PPP2R1B group activates RPS6KB1/RPS6KB2 by dephosphorylation.
- RHOA activates ROCK1.
- DCN inhibits TGFB1/TGFB2/TGFB3.
- IFNG indirectly activates SMAD6/SMAD7.
- SMAD6/SMAD7 inhibits SMAD2/SMAD3 and SMAD1/SMAD5/SMAD9.
- SMAD6/SMAD7 binds SMURF1/SMURF2.
- SMURF1/SMURF2 inhibits the complex of TGFBR2 + TGFBR1.
- TNF indirectly activates SMAD6/SMAD7.
- BAMBI inhibits TGFBR1.
- TGFBR1 activates SMAD2/SMAD3 by phosphorylation.
- ZFYVE9/ZFYVE16 dissociates from SMAD2/SMAD3.
- The complex of SMAD4 + SMAD2/SMAD3 activates the complex of TFDP1 + E2F4/E2F5 + RBL1.
- The complex of TFDP1 + E2F4/E2F5 + RBL1 represses expression of MYC.
- MYC inhibits CDKN2B.
- The complex of SKP1/103011520 [SKP1] + CUL1 + RBX1 inhibits SMAD2/SMAD3.
- SKI binds the complex of NCOR1 + SKIL + HDAC2/HDAC1/103000794 [HDAC1_2] + SIN3A.
- The complex of SKI + NCOR1 + SKIL + HDAC2/HDAC1/103000794 [HDAC1_2] + SIN3A inhibits SMAD4.
- FMOD inhibits TGFB1/TGFB2/TGFB3.
- EMP3 binds TGFBR2.
- LRRC32/NRROS activates TGFB1/TGFB2/TGFB3 by binding.
- TGIF1/TGIF2 inhibits SMAD2/SMAD3.
- The complex of SP1 + CREBBP/EP300 induces expression of CDKN2B.
- FST inhibits INHBA group (INHBA, INHBC, INHBE, 103006786 [INHBB]).
- INHBA group activates ACVR2A/ACVR2B.
- INHBA group inhibits TGFB1/TGFB2/TGFB3 and NODAL.
- NODAL activates ACVR2A/ACVR2B.
- LEFTY2/103002500 [LEFTY] inhibits TGFB1/TGFB2/TGFB3 and NODAL.
- IGSF1 inhibits ACVR1/ACVR1B.
- ACVR1/ACVR1B activates SMAD2/SMAD3 by phosphorylation.
- BAMBI inhibits ACVR1/ACVR1B.
- ACVR1B/ACVR1C activates SMAD2/SMAD3 by phosphorylation.
- The complex of SMAD4 + SMAD2/SMAD3 induces expression of PITX2.

## Genes
- CHRD (103000072): chordin [K04657]
- NOG (103016038): noggin [K04658]
- NBL1 (102998779): neuroblastoma 1, DAN family BMP antagonist [K19558]
- GREM1 (103003015): gremlin 1, DAN family BMP antagonist [K23318]
- THBS1 (103019307): thrombospondin 1 [K16857]
- DCN (103020810): decorin [K04660]
- FMOD (103004726): fibromodulin [K08121]
- 103002500: left-right determination factor 2-like [K04668]
- LEFTY2 (103005758): left-right determination factor 2 [K04668]
- FST (103017427): follistatin [K04661]
- BMP2 (103004284): bone morphogenetic protein 2 [K21283]
- BMP4 (103010740): bone morphogenetic protein 4 [K04662]
- BMP6 (103006553): bone morphogenetic protein 6 [K16620]
- 103006786: uncharacterized LOC103006786 [K22687]
- 103015028: inhibitor of carbonic anhydrase-like [K14736]
- TF (103003168): transferrin [K14736]
- BMP5 (103017575): bone morphogenetic protein 5 [K04663]
- BMP7 (103010700): bone morphogenetic protein 7 [K16621]
- BMP8B (103015222): bone morphogenetic protein 8b [K16622]
- 103000722: bone morphogenetic protein 8A-like [K16622]
- LOC103020685 (103020685): bone morphogenetic protein 8B-like [K16622]
- 103014954: bone morphogenetic protein 8A-like [K16622]
- GDF5 (103019914): growth differentiation factor 5 [K04664]
- GDF6 (103010802): growth differentiation factor 6 [K20012]
- 103004708: uncharacterized LOC103004708 [K20013]
- AMH (103010465): anti-Mullerian hormone [K04665]
- IFNG (103020304): interferon gamma [K04687]
- TNF (103005897): tumor necrosis factor [K03156]
- THSD4 (103013992): thrombospondin type 1 domain containing 4 [K23377]
- FBN1 (103000226): fibrillin 1 [K06825]
- LTBP1 (103009669): latent transforming growth factor beta binding protein 1 [K19559]
- TGFB1 (103002687): transforming growth factor beta 1 [K13375]
- TGFB2 (103001453): transforming growth factor beta 2 [K13376]
- TGFB3 (103001029): transforming growth factor beta 3 [K13377]
- INHBA (103010892): inhibin beta A subunit [K04667]
- INHBC (103017641): inhibin beta C subunit [K22688]
- INHBE (103017929): inhibin beta E subunit [K22689]
- NODAL (103017205): nodal growth differentiation factor [K04666]
- BMPR1A (103004489): bone morphogenetic protein receptor type 1A [K04673; EC 2.7.11.30]
- BMPR1B (103017850): bone morphogenetic protein receptor type 1B [K13578; EC 2.7.11.30]
- ACVR1 (102998999): activin A receptor type 1 [K04675; EC 2.7.11.30]
- BMPR2 (103010629): bone morphogenetic protein receptor type 2 [K04671; EC 2.7.11.30]
- ACVR2A (103002388): activin A receptor type 2A [K04670; EC 2.7.11.30]
- HJV (103008848): hemochromatosis type 2 (juvenile) [K23100]
- NEO1 (103012874): neogenin 1 [K06766]
- HFE (103014642): hemochromatosis [K26535]
- TFR2 (103001037): transferrin receptor 2 [K23910]
- TFRC (103011795): transferrin receptor [K06503]
- RGMA (103018421): repulsive guidance molecule family member a [K23096]
- RGMB (103018577): repulsive guidance molecule family member b [K06847]
- AMHR2 (103010865): anti-Mullerian hormone receptor type 2 [K04672; EC 2.7.11.30]
- TGFBR1 (102999446): transforming growth factor beta receptor 1 [K04674; EC 2.7.11.30]
- TGFBR2 (103005777): transforming growth factor beta receptor 2 [K04388; EC 2.7.11.30]
- EMP3 (103007709): epithelial membrane protein 3 [K26257]
- LRRC32 (103007002): leucine rich repeat containing 32 [K26316]
- NRROS (103007731): negative regulator of reactive oxygen species [K26317]
- ACVR1B (103020048): activin A receptor type 1B [K13567; EC 2.7.11.30]
- ACVR2B (103009284): activin A receptor type 2B [K13596; EC 2.7.11.30]
- ACVR1C (102998447): activin A receptor type 1C [K13568; EC 2.7.11.30]
- IGSF1 (103016615): immunoglobulin superfamily, member 1 [K26168]
- BAMBI (102997636): BMP and activin membrane bound inhibitor [K10162]
- SMAD1 (103003162): SMAD family member 1 [K04676]
- SMAD5 (103005779): SMAD family member 5 [K16790]
- SMAD9 (103014066): mothers against decapentaplegic homolog 9-like [K16791]
- SMAD2 (103005078): SMAD family member 2 [K04500]
- SMAD3 (103019152): SMAD family member 3 [K23605]
- SMAD4 (103014916): SMAD family member 4 [K04501]
- SMAD6 (103016919): SMAD family member 6 [K04677]
- SMAD7 (103006574): SMAD family member 7 [K19631]
- SMURF1 (103001429): SMAD specific E3 ubiquitin protein ligase 1 [K04678; EC 2.3.2.26]
- SMURF2 (102997712): SMAD specific E3 ubiquitin protein ligase 2 [K04678; EC 2.3.2.26]
- ZFYVE9 (103013087): zinc finger FYVE-type containing 9 [K04679]
- ZFYVE16 (103020973): zinc finger FYVE-type containing 16 [K04679]
- RBX1 (102998295): ring-box 1 [K03868; EC 2.3.2.32]
- CUL1 (103011656): cullin 1 [K03347]
- 103011520: S-phase kinase-associated protein 1-like [K03094]
- SKP1 (103018727): S-phase kinase associated protein 1 [K03094]
- MAPK1 (102999619): mitogen-activated protein kinase 1 [K04371; EC 2.7.11.24]
- MAPK3 (103002590): mitogen-activated protein kinase 3 [K04371; EC 2.7.11.24]
- RHOA (103019793): ras homolog family member A [K04513]
- ROCK1 (103002971): rho-associated protein kinase 1-like [K04514; EC 2.7.11.39]
- PPP2R1B (103019457): protein phosphatase 2 scaffold subunit Abeta [K03456]
- PPP2R1A (103017366): serine/threonine-protein phosphatase 2A 65 kDa regulatory subunit A alpha isoform-like [K03456]
- PPP2CA (103018989): protein phosphatase 2 catalytic subunit alpha [K04382; EC 3.1.3.16]
- PPP2CB (103000342): protein phosphatase 2 catalytic subunit beta [K04382; EC 3.1.3.16]
- 103019215: serine/threonine-protein phosphatase 2A catalytic subunit alpha isoform-like [K04382; EC 3.1.3.16]
- RPS6KB1 (103019799): ribosomal protein S6 kinase B1 [K04688; EC 2.7.11.1]
- RPS6KB2 (102998750): ribosomal protein S6 kinase B2 [K04688; EC 2.7.11.1]
- HAMP (103008943): hepcidin antimicrobial peptide [K23106]
- ID1 (103019726): inhibitor of DNA binding 1, HLH protein [K04680]
- ID2 (103007840): inhibitor of DNA binding 2, HLH protein [K17693]
- ID3 (103015738): inhibitor of DNA binding 3, HLH protein [K17694]
- RBL1 (103004661): RB transcriptional corepressor like 1 [K04681]
- E2F4 (103003397): E2F transcription factor 4 [K04682]
- E2F5 (103014275): E2F transcription factor 5 [K04682]
- TFDP1 (103001105): transcription factor Dp-1 [K04683]
- CREBBP (103016523): CREB binding protein [K04498; EC 2.3.1.48]
- EP300 (103000044): E1A binding protein p300 [K04498; EC 2.3.1.48]
- SP1 (103010578): Sp1 transcription factor [K04684]
- SKIL (103002835): SKI like proto-oncogene [K18499]
- SKI (103002494): SKI proto-oncogene [K26503]
- SIN3A (102999088): SIN3 transcription regulator family member A [K11644]
- HDAC2 (103015711): histone deacetylase 2 [K06067; EC 3.5.1.98]
- 103000794: probable histone deacetylase 1-B-like [K06067; EC 3.5.1.98]
- HDAC1 (102998477): histone deacetylase 1 [K06067; EC 3.5.1.98]
- NCOR1 (102997482): nuclear receptor corepressor 1 [K04650]
- TGIF1 (103011304): homeobox protein TGIF1-like [K19383]
- TGIF2 (103009190): TGFB induced factor homeobox 2 [K19553]
- MYC (103016933): v-myc avian myelocytomatosis viral oncogene homolog [K04377]
- CDKN2B (103011925): cyclin dependent kinase inhibitor 2B [K04685]
- PITX2 (103007619): paired like homeodomain 2 [K04686]

## Compounds on the reference map, across all species
Fe3+

## Related pathways
- MAPK signaling pathway; Cell cycle; Ubiquitin mediated proteolysis; Apoptosis
